One subsystem of EMBL GEMs Methylomarinum vadi IT 4, a genome-scale metabolic model of Methylomarinum vadi IT 4: 3 reactions and 6 genes.
The model file names no subsystems; reactions are grouped by the subsystem or pathway that their identifiers have in BiGG, VMH, KEGG or MetaCyc, so a group may be only a fragment of its pathway.

1. Glycolate oxidase, EC 1.1.3.15
   Glycolate + O2 => Glyoxylate + Hydrogen peroxide  (cytosol)
   Genes: WP_031433927.1 or (WP_031435124.1 and WP_031435125.1 and WP_031435498.1)

2. Serine-glyoxilate aminotransferase, EC 2.6.1.45
   Glyoxylate + L-Serine <=> Glycine + Hydroxypyruvate  (cytosol)
   Genes: WP_031434994.1

3. Glycine oxidase, EC 1.4.3.19, 1.4.3.3
   Glycine + H2O + O2 => Glyoxylate + Hydrogen peroxide + Ammonium  (cytosol)
   Genes: WP_031432722.1

Subsystem: Glyoxylate and dicarboxylate metabolism